A KEGG organism pathway
Organism: Massilia sp. WG5 (Prokaryotes > Bacteria > Betaproteobacteria > Massilia)
Projected from a reference pathway through KEGG orthologs, so not all of it need apply to this organism.

[Reactions]
Anthranilate => Anthraniloyl-CoA. ATP + Anthranilate + CoA <=> AMP + Diphosphate + Anthraniloyl-CoA (R00982, EC 6.2.1.32). Catalysed by 2-aminobenzoate-CoA ligase: AM586_12350.
Anthraniloyl-CoA => 2-Amino-5-oxocyclohex-1-enecarbonyl-CoA. Anthraniloyl-CoA + Oxygen + 2 NADH + 2 H+ <=> 2-Amino-5-oxocyclohex-1-enecarbonyl-CoA + H2O + 2 NAD+ (R03998, EC 1.14.13.40). Catalysed by anthraniloyl-CoA monooxygenase: AM586_12355.
Anthraniloyl-CoA => 2-Amino-5-oxocyclohex-1-enecarbonyl-CoA. Anthraniloyl-CoA + Oxygen + 2 NADPH + 2 H+ <=> 2-Amino-5-oxocyclohex-1-enecarbonyl-CoA + H2O + 2 NADP+ (R03999, EC 1.14.13.40). Catalysed by anthraniloyl-CoA monooxygenase: AM586_12355.
4-Hydroxy-3-methoxy-benzaldehyde => Vanillate. 4-Hydroxy-3-methoxy-benzaldehyde + NAD+ + H2O <=> Vanillate + NADH + H+ (R05699, EC 1.2.1.67). Catalysed by vanillin dehydrogenase: AM586_11540.
Vanillate => 3,4-Dihydroxybenzoate. Vanillate + Oxygen + NADH + H+ <=> 3,4-Dihydroxybenzoate + NAD+ + H2O + Formaldehyde (R05274, EC 1.14.13.82). Catalysed by vanillate monooxygenase: AM586_11615; vanillate monooxygenase ferredoxin subunit: AM586_11620.
Phenol => 4-Hydroxybenzoate. 4-Hydroxybenzoate <=> Phenol + CO2 (R01238, EC 4.1.1.61). Catalysed by flavin prenyltransferase: AM586_00580.
Nitrobenzene => Catechol. Nitrobenzene + Oxygen + NADH + H+ <=> Catechol + Nitrite + NAD+ (R07706, EC 1.14.12.23). Catalysed by naphthalene 1,2-dioxygenase ferredoxin component: AM586_27400; naphthalene 1,2-dioxygenase subunit alpha: AM586_27555.
Crotonoyl-CoA => (S)-3-Hydroxybutanoyl-CoA. (S)-3-Hydroxybutanoyl-CoA <=> Crotonoyl-CoA + H2O (R03026, EC 4.2.1.17). Catalysed by enoyl-CoA hydratase: AM586_13350.
Benzamide => Benzoate. Benzamide + H2O <=> Benzoate + Ammonia (R05590, EC 3.5.1.4). Catalysed by amidase: AM586_19115, AM586_09530.
3-Hydroxy-5-oxohexanoate => 3-Hydroxy-5-oxohexanoyl-CoA. 3-Hydroxy-5-oxohexanoate + Acetyl-CoA <=> 3-Hydroxy-5-oxohexanoyl-CoA + Acetate (R07832, EC 2.8.3.8). Catalysed by acetate CoA/acetoacetate CoA-transferase alpha subunit: AM586_09860; acetate CoA/acetoacetate CoA-transferase beta subunit: AM586_09865.
Gallate => (1E)-4-Oxobut-1-ene-1,2,4-tricarboxylate. Gallate + Oxygen <=> (1E)-4-Oxobut-1-ene-1,2,4-tricarboxylate (R09565, EC 1.13.11.57). Catalysed by gallate dioxygenase: AM586_11765.
3-Hydroxyaminophenol <=> Aminohydroquinone (R06988, EC 5.4.4.3). Catalysed by 3-(hydroxyamino)phenol mutase: glnA (AM586_06540).
3-Hydroxyaminophenol <=> 4-Aminocatechol (R09284, EC 5.4.4.3). Catalysed by 3-(hydroxyamino)phenol mutase: glnA.

The pathway described above: Aminobenzoate degradation - Massilia sp. WG5
KEGG pathway masw00627
Class: Metabolism > Xenobiotics biodegradation and metabolism
